ammonia assimilation cycle II

Organism: Solanum tuberosum
Source: PotatoCyc_SGN Gramene table (computationally predicted pathway/genome database)

Identifier: PWY-3282
Synonyms: GS/GOGAT pathway
Pathway class: Ammonia Assimilation
Evidence in the reference record: curator inference

Summary (from the reference record of this pathway):
The primary nitrogen assimilation routes in photosynthetic eukaryotes and prokaryotes are nitrogen fixation, nitrate assimilation, and ammonia assimilation. Ammonia is liberated by photorespiration, protein and amino acid metabolism, and the breakdown of nitrogen transport compounds. The rate of ammonia generation during photorespiration is about 10 times the rate of nitrate assimilation. The ammonia released from photorespiration is immediately re-assimilated via the ammonia assimilation cycle. The net result of this cycle is the conversion of one molecule of ammonia to one molecule of glutamate at the expense of one ATP molecule. The pathway includes two steps catalyzed by glutamine synthetase (GS) and glutamate synthase (also known as glutamine oxoglutarate aminotansferase or GOGAT), and thus is often referred to as the GS/GOGAT pathway. Two types of GOGAT are known in photosynthetic organisms - NADH-dependent, and ferredoxin-dependent. NADH-GOGAT is found in the nucleus of vascular plants, fungi, and diatoms. The ferredoxin-dependent enzyme is only found in Cyanobacteria and photosynthetic eukaryotes. Plants possess both enzymes. An NADPH-dependent version of GOGAT is found in non-photosynthetic bacteria and archaea (see ammonia assimilation cycle III).

Reactions in order:
1. ammonium + L-glutamate + ATP => H+ + L-glutamine + ADP + phosphate (EC 6.3.1.2; GLUTAMINESYN-RXN)
   enzyme: GLUTAMINE SYNTHETASE, encoded by SGNU287333, SGNU269335
   enzyme: GLUTAMATE-AMMONIA LIGASE, encoded by SGNU285565, SGNU292020
   enzyme: GLUTAMATE--AMMONIA LIGASE, encoded by SGNU269334
   enzyme: glutamine synthetase, encoded by SGNU287334

Genes (6): SGNU287333, SGNU285565, SGNU269334, SGNU287334, SGNU292020, SGNU269335
